One subsystem of KBase model GCF_000695835.1, a genome-scale metabolic model of Mycoplasmopsis californica: 7 reactions.
The model file names no subsystems; reactions are grouped by the subsystem or pathway that their identifiers have in BiGG, VMH, KEGG or MetaCyc, so a group may be only a fragment of its pathway.

reaction | equation | compartment | EC | gene rule | PMID
L-Glutamate:NAD+ oxidoreductase (deaminating) | NADH + NH3 + 2-Oxoglutarate + H+ => H2O + NAD + L-Glutamate | cytosol | 1.4.1.2, 1.4.1.3, 1.4.1.4 | - | -
L-glutamate 1-carboxy-lyase (4-aminobutanoate-forming) | L-Glutamate + H+ => CO2 + GABA | cytosol | 4.1.1.15 | - | -
(S)-1-pyrroline-5-carboxylate:NAD+ oxidoreductase | NADH + L-Glutamate + H+ => 2 H2O + NAD + 1-Pyrroline-5-carboxylate | cytosol | 1.5.1.12 | - | -
L-Alanine:NAD+ oxidoreductase (deaminating) | NADH + NH3 + Pyruvate + H+ => H2O + NAD + L-Alanine | cytosol | 1.4.1.1 | - | -
L-aspartate 4-carboxy-lyase (L-alanine-forming) | CO2 + L-Alanine => L-Aspartate + H+ | cytosol | 4.1.1.12 | - | -
N-Carbamoyl-L-aspartate amidohydrolase | CO2 + NH3 + L-Aspartate => H2O + 2 H+ + N-Carbamoyl-L-aspartate | cytosol | 3.5.1.7 | - | -
L-Aspartate:ammonia ligase (AMP-forming) | ATP + NH3 + L-Aspartate => PPi + AMP + 2 H+ + L-Asparagine | cytosol | 6.3.1.1, 6.3.5.4 | - | -

Subsystem: Alanine, aspartate and glutamate metabolism